UDP-alpha-D-glucuronate biosynthesis in Citrus x clementina

Class: Nucleotide-sugar biosynthesis. Proteins placed by automatic annotation (unreviewed entries).

Sub-pathway: UDP-alpha-D-glucuronate from UDP-alpha-D-glucose
Step 1 of 1: UDP-glucose 6-dehydrogenase (EC 1.1.1.22). Genes: CICLE_v10011622mg (V4SUT4), CICLE_v10019935mg (V4TKL2), CICLE_v10031390mg (V4TQA9)
  UDP-alpha-D-glucose + 2 NAD(+) + H2O = UDP-alpha-D-glucuronate + 2 NADH + 3 H(+) [RHEA:23596]
